A KEGG organism pathway
Organism: Equus przewalskii (Przewalski's horse) (Eukaryotes > Animals > Mammals > Perissodactyla)
Genes are placed on KEGG's reference pathway by orthology. The organism may not use every step.

Interactions and regulation (reference wiring, genes placed by orthology):
  RET/CCDC6/NCOA4 acts indirectly on HRAS group (HRAS, KRAS, NRAS, 139085032 [KRAS]).
  HRAS group activates BRAF.
  BRAF activates MAP2K1/MAP2K2 by phosphorylation.
  MAP2K1/MAP2K2 activates MAPK3/MAPK1 by phosphorylation.
  NTRK1 group (NTRK1, TPM3, TPR, TFG) acts indirectly on HRAS group.
  PPARG/PAX8 binds RXRA/RXRB/RXRG.
  TP53 has lost its interaction with CDKN1A, GADD45B/GADD45G/GADD45A, BAX, BAK1, DDB2 and POLK.
  CTNNB1 dissociates from CDH1.
  CTNNB1 activates TCF7 group (TCF7, TCF7L1, TCF7L2, LEF1).
  TCF7 group induces expression of MYC and CCND1.

Genes:
  CTNNB1 (103552888): catenin beta 1 [K02105]
  BAX (103553312): BCL2 associated X, apoptosis regulator [K02159]
  TCF7 (103543120): transcription factor 7 (T-cell specific, HMG-box) [K02620]
  HRAS (103567332): HRas proto-oncogene, GTPase [K02833]
  NTRK1 (103548862): neurotrophic receptor tyrosine kinase 1 [K03176; EC 2.7.10.1]
  POLK (103563108): DNA polymerase kappa [K03511; EC 2.7.7.7]
  BRAF (103555338): B-Raf proto-oncogene, serine/threonine kinase [K04365; EC 2.7.11.1]
  MAP2K1 (103549630): mitogen-activated protein kinase kinase 1 [K04368; EC 2.7.12.2]
  MAP2K2 (103543290): dual specificity mitogen-activated protein kinase kinase 2-like [K04369; EC 2.7.12.2]
  MAPK3 (103547261): mitogen-activated protein kinase 3 [K04371; EC 2.7.11.24]
  MAPK1 (103562408): mitogen-activated protein kinase 1 [K04371; EC 2.7.11.24]
  MYC (103567860): v-myc avian myelocytomatosis viral oncogene homolog [K04377]
  GADD45B (103543986): growth arrest and DNA damage inducible beta [K04402]
  GADD45G (103552106): growth arrest and DNA damage inducible gamma [K04402]
  GADD45A (103564848): growth arrest and DNA damage-inducible protein GADD45 alpha-like [K04402]
  TP53 (103557703): tumor protein p53 [K04451]
  TCF7L1 (103548276): transcription factor 7 like 1 [K04490]
  TCF7L2 (103564289): transcription factor 7 like 2 [K04491]
  LEF1 (103557035): lymphoid enhancer binding factor 1 [K04492]
  CCND1 (103542876): G1/S-specific cyclin-D1 [K04503]
  RET (103550619): ret proto-oncogene [K05126; EC 2.7.10.1]
  CDH1 (103549722): cadherin 1 [K05689]
  CDKN1A (103564535): cyclin dependent kinase inhibitor 1A [K06625]
  KRAS (103546629): KRAS proto-oncogene, GTPase [K07827]
  139085032: GTPase KRas [K07827]
  NRAS (103552675): neuroblastoma RAS viral oncogene homolog [K07828]
  RXRA (103542697): retinoid X receptor alpha [K08524]
  RXRB (103541179): retinoid X receptor beta [K08525]
  RXRG (103547339): retinoid X receptor gamma [K08526]
  PPARG (103554547): peroxisome proliferator activated receptor gamma [K08530]
  CCDC6 (103543566): coiled-coil domain-containing protein 6 [K09288]
  NCOA4 (103553666): nuclear receptor coactivator 4 [K09289]
  TPM3 (103555405): tropomyosin 3 [K09290]
  TPR (103547084): translocated promoter region, nuclear basket protein [K09291]
  TFG (103549248): protein TFG [K09292]
  PAX8 (103556362): paired box protein 8 [K09293]
  DDB2 (103566732): damage specific DNA binding protein 2 [K10140]
  BAK1 (103544222): BCL2 antagonist/killer 1 [K14021]

Name of this pathway: Thyroid cancer - Equus przewalskii (Przewalski's horse)
KEGG pathway epz05216
Class: Human Diseases > Cancer: specific types

Thyroid cancer is the most common endocrine malignancy and accounts for the majority of endocrine cancer- related deaths each year. More than 95% of thyroid carcinomas are derived from follicular cells. Their behavior varies from the indolent growing, well-differentiated papillary and follicular carcinomas (PTC and FTC, respectively) to the extremely aggressive undifferentiated carcinoma (UC). Somatic rearrangements of RET and TRK are almost exclusively found in PTC and may be found in early stages. The most distinctive molecular features of FTC are the prominence of aneuploidy and the high prevalence of RAS mutations and PAX8-PPAR{gamma} rearrangements. p53 seems to play a crucial role in the dedifferentiation process of thyroid carcinoma.
